Organism: Zostera marina
Source: MapMan bin assignment (PLAZA 5.0)

Genes assigned to this bin (3):
- Zosma02g18770
- Zosma03g20670
- Zosma06g14860

MapMan bin: Carbohydrate metabolism > sucrose metabolism > biosynthesis > cytosolic triose-phosphate isomerase
Identifier: 3.1.2.1
Parent bin: Carbohydrate metabolism > sucrose metabolism > biosynthesis
